A KEGG organism pathway
Organism: Edwardsiella sp. LADL05-105 (Prokaryotes > Bacteria > Enterobacteria > Edwardsiella)
Projected from a reference pathway through KEGG orthologs, so not all of it need apply to this organism.

## Reaction sequence 1
1. L-Valine <=> 3-Methyl-2-oxobutanoic acid. L-Valine + 2-Oxoglutarate <=> 3-Methyl-2-oxobutanoic acid + L-Glutamate (R01214, EC 2.6.1.42). Catalysed by branched-chain amino acid aminotransferase: AAZ33_00320.
2. 3-Methyl-2-oxobutanoic acid => 2-Dehydropantoate. 5,10-Methylenetetrahydrofolate + 3-Methyl-2-oxobutanoic acid + H2O <=> Tetrahydrofolate + 2-Dehydropantoate (R01226, EC 2.1.2.11). Catalysed by 3-methyl-2-oxobutanoate hydroxymethyltransferase: panB (AAZ33_03255).
3. 2-Dehydropantoate <=> (R)-Pantoate. (R)-Pantoate + NADP+ <=> 2-Dehydropantoate + NADPH + H+ (R02472, EC 1.1.1.169). Catalysed by 2-dehydropantoate 2-reductase: panE (AAZ33_05195).
4. New starting compound: L-Aspartate => beta-Alanine. L-Aspartate <=> beta-Alanine + CO2 (R00489, EC 4.1.1.11). Catalysed by aspartate 1-decarboxylase: panD (AAZ33_03245).
5. (R)-Pantoate + beta-Alanine => Pantothenate. ATP + (R)-Pantoate + beta-Alanine <=> AMP + Diphosphate + Pantothenate (R02473, EC 6.3.2.1). Catalysed by pantoate--beta-alanine ligase: panC (AAZ33_03250).

## Reaction sequence 2
1. Pantothenate => D-4'-Phosphopantothenate. ATP + Pantothenate <=> ADP + D-4'-Phosphopantothenate (R03018, EC 2.7.1.33). Catalysed by type I pantothenate kinase: coaA (AAZ33_00725).
2. D-4'-Phosphopantothenate => (R)-4'-Phosphopantothenoyl-L-cysteine. CTP + D-4'-Phosphopantothenate + L-Cysteine <=> CMP + Diphosphate + (R)-4'-Phosphopantothenoyl-L-cysteine (R04231, EC 6.3.2.5). Catalysed by phosphopantothenoylcysteine decarboxylase / phosphopantothenate---cysteine ligase: coaBC (AAZ33_00200).
3. (R)-4'-Phosphopantothenoyl-L-cysteine => Pantetheine 4'-phosphate. (R)-4'-Phosphopantothenoyl-L-cysteine <=> Pantetheine 4'-phosphate + CO2 (R03269, EC 4.1.1.36). Catalysed by phosphopantothenoylcysteine decarboxylase / phosphopantothenate---cysteine ligase: coaBC.
4. Pantetheine 4'-phosphate <=> Dephospho-CoA. ATP + Pantetheine 4'-phosphate <=> Diphosphate + Dephospho-CoA (R03035, EC 2.7.7.3). Catalysed by pantetheine-phosphate adenylyltransferase: coaD (AAZ33_00225).
5. Dephospho-CoA => CoA. ATP + Dephospho-CoA <=> ADP + CoA (R00130, EC 2.7.1.24). Catalysed by dephospho-CoA kinase: coaE (AAZ33_03085).

## Further reactions
- Pantetheine 4'-phosphate <=> Dephospho-CoA. Dephospho-CoA + H2O <=> Pantetheine 4'-phosphate + AMP (R03036, EC 3.6.1.9). Catalysed by nucleoside triphosphate diphosphatase: mazG (AAZ33_14320).
- CoA + Apo-[acyl-carrier protein] => Acyl-carrier protein + Adenosine 3',5'-bisphosphate. CoA + Apo-[acyl-carrier protein] <=> Adenosine 3',5'-bisphosphate + Acyl-carrier protein (R01625, EC 2.7.8.7). Catalysed by holo-[acyl-carrier protein] synthase: acpS (AAZ33_14340); enterobactin synthetase component D / holo-[acyl-carrier protein] synthase: AAZ33_10295.
- Acyl-carrier protein => Pantetheine 4'-phosphate + Apo-[acyl-carrier protein]. Acyl-carrier protein + H2O <=> Pantetheine 4'-phosphate + Apo-[acyl-carrier protein] (R01623, EC 3.1.4.14). Catalysed by acyl carrier protein phosphodiesterase: AAZ33_05050.
- Pyruvate => (S)-2-Acetolactate. (S)-2-Acetolactate + CO2 <=> 2 Pyruvate (R00226, EC 2.2.1.6). Catalysed by acetolactate synthase I/II/III large subunit: ilvG (AAZ33_00310), ilvI (AAZ33_02960); acetolactate synthase I/III small subunit: ilvN (AAZ33_02965); acetolactate synthase II small subunit: ilvM (AAZ33_00315).
- (S)-2-Acetolactate => (R)-2,3-Dihydroxy-3-methylbutanoate. (R)-2,3-Dihydroxy-3-methylbutanoate + NADP+ <=> (S)-2-Acetolactate + NADPH + H+ (R04439, EC 1.1.1.86). Catalysed by ketol-acid reductoisomerase: ilvC (AAZ33_00340).
- (R)-2,3-Dihydroxy-3-methylbutanoate => 3-Methyl-2-oxobutanoic acid. (R)-2,3-Dihydroxy-3-methylbutanoate <=> 3-Methyl-2-oxobutanoic acid + H2O (R04441, EC 4.2.1.9). Catalysed by dihydroxy-acid dehydratase: ilvD (AAZ33_00325).
- 5,6-Dihydrouracil => 3-Ureidopropionate. 5,6-Dihydrouracil + H2O <=> 3-Ureidopropionate (R02269, EC 3.5.2.2). Catalysed by dihydropyrimidinase: hydA (AAZ33_16565).
- Pantetheine => Pantetheine 4'-phosphate. ATP + Pantetheine <=> ADP + Pantetheine 4'-phosphate (R02971, EC 2.7.1.33). Catalysed by type I pantothenate kinase: coaA.
- N-((R)-Pantothenoyl)-L-cysteine => (R)-4'-Phosphopantothenoyl-L-cysteine. ATP + N-((R)-Pantothenoyl)-L-cysteine <=> ADP + (R)-4'-Phosphopantothenoyl-L-cysteine (R04391, EC 2.7.1.33). Catalysed by type I pantothenate kinase: coaA.

The pathway described above: Pantothenate and CoA biosynthesis - Edwardsiella sp. LADL05-105
KEGG pathway edl00770
Class: Metabolism > Metabolism of cofactors and vitamins

## Modules complete in this genome
- Valine/isoleucine biosynthesis, pyruvate => valine / 2-oxobutanoate => isoleucine (M00019)
- Pantothenate biosynthesis, valine/L-aspartate => pantothenate (M00119)
- Coenzyme A biosynthesis, pantothenate => CoA (M00120)
